Selenocompound metabolism - Methylocystis echinoides
KEGG pathway meci00450
Organism: Methylocystis echinoides (Prokaryotes > Bacteria > Alphaproteobacteria > Methylocystis)
Genes are placed on KEGG's reference pathway by orthology. The organism may not use every step.
Only part of this genome's gene assignments is listed here.
Class: Metabolism > Metabolism of other amino acids

## Reactions
- Selenate => Adenylyl selenate. ATP + Selenate <=> Diphosphate + Adenylyl selenate (R04929, EC 2.7.7.4). Catalysed by bifunctional enzyme CysN/CysC: cysN (RVU70_04625); sulfate adenylyltransferase subunit 2: cysD (RVU70_04630).
- L-Selenocystathionine => Selenohomocysteine. L-Selenocystathionine + H2O <=> Selenohomocysteine + Ammonia + Pyruvate (R04941, EC 4.4.1.13). Catalysed by cysteine-S-conjugate beta-lyase: metC (RVU70_16950).
- Selenohomocysteine => L-Selenomethionine. Selenohomocysteine + 5-Methyltetrahydropteroyltri-L-glutamate <=> L-Selenomethionine + Tetrahydropteroyltri-L-glutamate (R09365, EC 2.1.1.13). Catalysed by 5-methyltetrahydrofolate--homocysteine methyltransferase: metH (RVU70_07455).
- L-Selenomethionine => Selenomethionyl-tRNA(Met). ATP + L-Selenomethionine + tRNA(Met) <=> AMP + Diphosphate + Selenomethionyl-tRNA(Met) (R04773, EC 6.1.1.10). Catalysed by methionyl-tRNA synthetase: metG (RVU70_16795).
